Gut microbiome atlas model msp_1030: Starch and sucrose metabolism
Organism: unclassified Oscillospiraceae (metagenomic species pangenome msp_1030)
12 reactions.
The model file names no subsystems; reactions are grouped by the subsystem or pathway that their identifiers have in BiGG, VMH, KEGG or MetaCyc, so a group may be only a fragment of its pathway.

- H2O + CELB → 2 beta-D-Glucose in the cytosol. beta-D-Glucoside glucohydrolase (EC 3.2.1.21), no gene assigned.
- H2O + CELB → 2 D-Glucose in the cytosol. 1,4-beta-D-Glucan glucohydrolase (EC 3.2.1.74, 3.2.1.21), no gene assigned.
- Maltose + Amylotriose ⇌ D-Glucose + Maltotetraose in the cytosol. Amylomaltase (maltotriose) (EC 2.4.1.25), no gene assigned.
- Maltose + Maltotetraose ⇌ D-Glucose + Maltopentaose in the cytosol. Amylomaltase (maltotetraose) (EC 2.4.1.25), no gene assigned.
- Maltose + Maltopentaose ⇌ D-Glucose + Maltohexaose in the cytosol. Amylomaltase (maltopentaose) (EC 2.4.1.25), no gene assigned.
- H2O + Trehalose 6-phosphate → D-Glucose + D-glucose-6-phosphate in the cytosol. alpha,alpha-Trehalose-6-phosphate phosphoglucohydrolase (EC 3.2.1.122, 3.2.1.93), no gene assigned.
- Phosphate + H+ + Starch ⇌ Glucose-1-phosphate + Amylose in the cytosol. 1,4-alpha-D-Glucan:orthophosphate alpha-D-glucosyltransferase (EC 2.4.1.1), no gene assigned.
- ATP + Glucose-1-phosphate ⇌ PPi + ADPglucose in the cytosol. ATP:alpha-D-glucose-1-phosphate adenyltransferase (EC 2.7.7.27), no gene assigned.
- H2O + Cyclomaltodextrin → Maltodextrin in the cytosol. Cyclomaltodextrin dextrin-hydrolase (decyclizing) (EC 3.2.1.54), no gene assigned.
- H2O + D-Glucoside → D-Glucose + ROH in the cytosol. D-Glucoside glucohydrolase (EC 3.2.1.21), no gene assigned.
- Starch → 4 D-Glucose + Maltose in the cytosol. 1,4-alpha-D-Glucan maltohydrolase (EC 3.2.1.2), no gene assigned.
- H2O + Maltose → 2 D-Glucose in the cytosol. alpha-D-Glucoside glucohydrolase (EC 3.2.1.20), no gene assigned.